Organism: Aquilegia oxysepala
Source: MapMan bin assignment (PLAZA 5.0)

Genes assigned to this bin (2):
- Aqoxy2G02433
- Aqoxy7G04017

MapMan bin: Cell cycle organisation > cytokinesis > phragmoplast disassembly > NACK-PQR signalling pathway > MAPK-kinase (NQK/ANQ)
Identifier: 13.4.4.1.3
Parent bin: Cell cycle organisation > cytokinesis > phragmoplast disassembly > NACK-PQR signalling pathway
